# Oleic Acid Oxidation (SMP0463710)

Organism: Odoribacter laneus YIT 12061
Category: Metabolite Pathway / Metabolic
Propagated by homology from SMP0002039

## Summary
The process of oleic acid B-oxidation starts with a 2-trans,5-cis-tetradecadienoyl-CoA that can be either be processed by an enoyl-CoA hydratase by interacting with a water molecules resulting in a 3-hydroxy-5-cis-tetradecenoyl-CoA, which can be oxidized in the fatty acid beta-oxidation. On the other hand 2-trans,5-cis-tetradecadienoyl-CoA can become a 3-trans,5-cis-tetradecadienoyl-CoA through a isomerase. This results interact with a water molecule through a acyl-CoA thioesterase resulting in a hydrogen ion, a coenzyme A and a 3,5-tetradecadienoate

## Proteins
3-hydroxybutyryl-CoA dehydrogenase

## Genes in the diagram
HMPREF9449_02041, HMPREF9449_02804

## Compounds and other labels in the diagram
2-trans,5-cis-tetradecadienoyl-CoA; 3,5-tetradecadienoate; 3,5-Tetradecadienoyl-CoA; 3-hydroxy-5-cis-tetradecenoyl-CoA; Acyl-CoA; Coenzyme A; Fatty acid; Hydrogen Ion; Water